L-valine degradation in Blastochloris sulfoviridis

Class: Amino-acid degradation. Proteins placed by automatic annotation (unreviewed entries).

Member: 3-hydroxyisobutyrate dehydrogenase (EC 1.1.1.31). Genes: mmsB (F1193_09195, A0A5M6I1D7)
  3-hydroxy-2-methylpropanoate + NAD(+) = 2-methyl-3-oxopropanoate + NADH + H(+) [RHEA:17681]
